Glycolysis/gluconeogenesis in Bacteroides clarus ERR2221286
Subsystem of AGORA2 Bacteroides clarus ERR2221286, a genome-scale metabolic model of Bacteroides clarus ERR2221286, version 2.01. It holds 24 reactions and 26 genes.

1. Acetyl Coenzyme A Synthetase (ACS), EC 6.2.1.1
   Acetate + ATP + Coenzyme A → Acetyl-CoA + AMP + Diphosphate  (cytosol)
   Rhea 23179; KEGG R00235; MetaNetX MNXR95413

2. pyruvate dehydrogenase (dihydrolipoamide) reversible (PDHbr), EC 2.3.1.12
   S-Acetyldihydrolipoamide + Coenzyme A ⇌ Acetyl-CoA + dihydrolipoamide  (cytosol)
   Genes: ERR2221286.contigs.RAST.CDS.423
   MetaNetX MNXR55828

3. pyruvate dehydrogenase (dihydrolipoamide dehydrogenase) (PDHc), EC 1.8.1.4
   dihydrolipoamide + Nicotinamide adenine dinucleotide → proton + lipoamide + Nicotinamide adenine dinucleotide - reduced  (cytosol)
   Genes: ERR2221286.contigs.RAST.CDS.3097 or ERR2221286.contigs.RAST.CDS.421 or (ERR2221286.contigs.RAST.CDS.1360 or ERR2221286.contigs.RAST.CDS.1021)
   MetaNetX MNXR55548

4. alcohol dehydrogenase (ethanol) (ALCD2x), EC 1.1.1.1, 1.1.1.71
   Ethanol + Nicotinamide adenine dinucleotide ⇌ Acetaldehyde + proton + Nicotinamide adenine dinucleotide - reduced  (cytosol)
   Genes: ERR2221286.contigs.RAST.CDS.1563
   Rhea 25293; KEGG R00754; MetaNetX MNXR95725

5. Enolase (ENO), EC 4.2.1.11
   D-Glycerate 2-phosphate ⇌ Water + Phosphoenolpyruvate  (cytosol)
   Genes: ERR2221286.contigs.RAST.CDS.2357
   Rhea 10167; KEGG R00658; MetaNetX MNXR97932

6. Pyruvate Kinase (PYK), EC 2.7.1.40
   ADP + proton + Phosphoenolpyruvate → ATP + Pyruvate  (cytosol)
   Genes: ERR2221286.contigs.RAST.CDS.3234
   Rhea 18160; KEGG R00200; MetaNetX MNXR103371

7. Pyruvate,phosphate dikinase. (PPDK), EC 2.7.9.1
   ATP + hydrogenphosphate + Pyruvate → AMP + proton + Phosphoenolpyruvate + Diphosphate  (cytosol)
   Genes: ERR2221286.contigs.RAST.CDS.2177
   MetaNetX MNXR4389

8. phosphoenolpyruvate synthase (PPS), EC 2.7.9.2
   ATP + Water + Pyruvate → AMP + 2 proton + Phosphoenolpyruvate + hydrogenphosphate  (cytosol)
   Genes: ERR2221286.contigs.RAST.CDS.1042
   MetaNetX MNXR4414

9. aldose 1-epimerase (glucose), reversible (GALM1r), EC 5.1.3.3
   beta D-glucose ⇌ D-glucose  (cytosol)
   Genes: ERR2221286.contigs.RAST.CDS.1573
   MetaNetX MNXR93728

10. Hexokinase (D-Glucose:ATP) (HEX1), EC 2.7.1.1, 2.7.1.2
   ATP + D-glucose → ADP + D-Glucose 6-phosphate + proton  (cytosol)
   Genes: ERR2221286.contigs.RAST.CDS.585 or ERR2221286.contigs.RAST.CDS.2977 or ERR2221286.contigs.RAST.CDS.1946
   Rhea 17828; KEGG R00299; MetaNetX MNXR100612

11. alpha-D-Glucose 6-phosphate ketol-isomerase (G6PI), EC 5.3.1.9
   D-Glucose 6-phosphate ⇌ beta-D-glucose 6-phosphate  (cytosol)
   Genes: ERR2221286.contigs.RAST.CDS.2037
   MetaNetX MNXR69084

12. beta-D-Glucose 6-phosphate ketol-isomerase (G6PI3), EC 5.3.1.9
   beta-D-glucose 6-phosphate ⇌ D-Fructose 6-phosphate  (cytosol)
   Genes: ERR2221286.contigs.RAST.CDS.2037
   MetaNetX MNXR82946

13. Phosphofructokinase (PFK), EC 2.7.1.11
   ATP + D-Fructose 6-phosphate → ADP + D-Fructose 1,6-bisphosphate + proton  (cytosol)
   Genes: ERR2221286.contigs.RAST.CDS.993 or ERR2221286.contigs.RAST.CDS.673
   MetaNetX MNXR102507

14. Fructose-Bisphosphate Aldolase (FBA), EC 4.1.2.13
   D-Fructose 1,6-bisphosphate ⇌ Dihydroxyacetone phosphate + Glyceraldehyde 3-phosphate  (cytosol)
   Genes: ERR2221286.contigs.RAST.CDS.2368
   Rhea 14732; KEGG R01068; MetaNetX MNXR99459

15. Triose-Phosphate Isomerase (TPI), EC 5.3.1.1
   Dihydroxyacetone phosphate ⇌ Glyceraldehyde 3-phosphate  (cytosol)
   Genes: ERR2221286.contigs.RAST.CDS.2946
   KEGG R01015; MetaNetX MNXR104918

16. Glyceraldehyde-3-Phosphate Dehydrogenase (GAPD), EC 1.2.1.12, 1.2.1.59
   Glyceraldehyde 3-phosphate + Nicotinamide adenine dinucleotide + hydrogenphosphate ⇌ 3-Phospho-D-glyceroyl phosphate + proton + Nicotinamide adenine dinucleotide - reduced  (cytosol)
   Genes: ERR2221286.contigs.RAST.CDS.2822
   Rhea 10303; KEGG R01061; MetaNetX MNXR100040

17. Phosphoglycerate Kinase (PGK), EC 2.7.2.3
   3-Phospho-D-glycerate + ATP ⇌ 3-Phospho-D-glyceroyl phosphate + ADP  (cytosol)
   Genes: ERR2221286.contigs.RAST.CDS.2635
   Rhea 14804; KEGG R01512; MetaNetX MNXR102538

18. Fructose-Bisphosphatase (FBP), EC 3.1.3.11
   D-Fructose 1,6-bisphosphate + Water → D-Fructose 6-phosphate + hydrogenphosphate  (cytosol)
   Genes: ERR2221286.contigs.RAST.CDS.699
   MetaNetX MNXR99465

19. Glucose-6-Phosphate Isomerase (PGI), EC 5.3.1.9
   D-Glucose 6-phosphate ⇌ D-Fructose 6-phosphate  (cytosol)
   Genes: ERR2221286.contigs.RAST.CDS.2037
   MetaNetX MNXR102535

20. phosphoglucomutase (PGMT2), EC 5.4.2.2
   beta D-Glucose 1-phosphate ⇌ beta-D-glucose 6-phosphate  (cytosol)
   Genes: ERR2221286.contigs.RAST.CDS.2036
   MetaNetX MNXR6562

21. Phosphoglucomutase (PGMT), EC 5.4.2.2, 5.4.2.5, 5.4.2.8
   D-Glucose 1-phosphate ⇌ D-Glucose 6-phosphate  (cytosol)
   Genes: ERR2221286.contigs.RAST.CDS.2507
   KEGG R08639; MetaNetX MNXR102548

22. ATPD-glucose 6-phosphotransferase (HEXb), EC 2.7.1.1
   ATP + beta D-glucose → ADP + beta-D-glucose 6-phosphate + proton  (cytosol)
   Genes: ERR2221286.contigs.RAST.CDS.585 or ERR2221286.contigs.RAST.CDS.1946 or ERR2221286.contigs.RAST.CDS.2977
   MetaNetX MNXR5673

23. Phosphofructokinase (PFK_2), EC 2.7.1.11
   ATP + D-Tagatose 6-phosphate → ADP + proton + D-Tagatose 1,6-biphosphate  (cytosol)
   Genes: ERR2221286.contigs.RAST.CDS.993 or ERR2221286.contigs.RAST.CDS.673
   MetaNetX MNXR4173

24. Phosphoglycerate Mutase (PGM), EC 5.4.2.1, 5.4.2.11, 5.4.2.12
   D-Glycerate 2-phosphate ⇌ 3-Phospho-D-glycerate  (cytosol)
   Genes: ERR2221286.contigs.RAST.CDS.1298 or ERR2221286.contigs.RAST.CDS.636
   Rhea 15904; KEGG R01518; MetaNetX MNXR102547